# Vesicle trafficking > endocytic trafficking > ESCRT-mediated sorting > ESCRT-I complex > component VPS37

Organism: Cucumis sativus L.
Source: MapMan bin assignment (PLAZA 5.0)

Genes assigned to this bin (1):
- CsaV3_3G036470

Identifier: 22.4.1.1.3
Parent bin: Vesicle trafficking > endocytic trafficking > ESCRT-mediated sorting > ESCRT-I complex
